Organism: Pseudomyxococcus hansupus. Proteins placed by automatic annotation (unreviewed entries).

Sub-pathway: sn-glycerol 3-phosphate from glycerol
Step 1 of 1: glycerol kinase (EC 2.7.1.30). Genes: glpK (A176_000074, A0A0H4X5K5)
  glycerol + ATP = sn-glycerol 3-phosphate + ADP + H(+) [RHEA:21644]

Pathway: glycerol degradation via glycerol kinase pathway (polyol metabolism) in Pseudomyxococcus hansupus.
